Galactosemia III (SMP0125607)

Organism: Homo sapiens
Category: Metabolite Pathway / Disease

Reactions among these elements
1. Adenosine triphosphate + α-D-Glucose => Adenosine diphosphate + Glucose 6-phosphate; enzyme: Glucokinase (GCK)
2. D-Galactose + Adenosine triphosphate => Galactose 1-phosphate + Adenosine diphosphate; enzyme: Galactokinase (GALK1), galactokinase
3. Galactose 1-phosphate => Glucose 1-phosphate; enzyme: galactose-1-phosphate uridylyltransferase
4. Glucose 1-phosphate <=> Glucose 6-phosphate; enzyme: Phosphoglucomutase-1 (PGM1)
5. Uridine diphosphategalactose + Glucose 1-phosphate <=> Uridine diphosphate glucose + Galactose 1-phosphate; enzyme: Galactose-1-phosphate uridylyltransferase (GALT), UDP-glucose 4-epimerase (GALE), galactose-1-phosphate uridylyltransferase
6. Uridine diphosphate glucose => Glucose 1-phosphate; enzyme: Phosphoglucomutase-1 (PGM1)
7. Glucose 1-phosphate + Uridine triphosphate => Uridine diphosphate glucose + Pyrophosphate; enzyme: UTP--glucose-1-phosphate uridylyltransferase (UGP2)
8. Uridine diphosphate glucose + 2 NAD + Water => Uridine diphosphate glucuronic acid + 2 NADH; enzyme: UDP-glucose 6-dehydrogenase (UGDH)
9. Uridine diphosphate glucuronic acid => UDP-D-Xylose + Carbon dioxide; enzyme: UDP-glucuronic acid decarboxylase 1 (UXS1)
10. Uridine diphosphategalactose => Uridine diphosphate glucose; enzyme: UDP-glucose 4-epimerase (GALE), galactose-1-phosphate uridylyltransferase, Galactose-1-phosphate uridylyltransferase (GALT)

Proteins
Solute carrier family 2, facilitated glucose transporter member 2 (SLC2A2, P11168); Glucokinase (GCK, P35557); Phosphoglucomutase-1 (PGM1, P36871); UTP--glucose-1-phosphate uridylyltransferase (UGP2, Q16851); UDP-glucose 6-dehydrogenase (UGDH, O60701); UDP-glucuronic acid decarboxylase 1 (UXS1, Q8NBZ7); Galactose-1-phosphate uridylyltransferase (GALT, P07902); Galactose-1-phosphate uridylyltransferase (GALT, Q53XK1); Galactokinase (GALK1, P51570); UDP-glucose 4-epimerase (GALE, Q14376)

Compounds and other labels in the diagram
Adenosine diphosphate; Adenosine triphosphate; Carbon dioxide; D-Galactose; Galactose 1-phosphate; Gluconeogenesis; Glucose 1-phosphate; Glucose 6-phosphate; Magnesium; NAD; NADH; Pyrophosphate; UDP-D-Xylose; Uridine diphosphategalactose; Uridine diphosphate glucose; Uridine diphosphate glucuronic acid; Uridine triphosphate; Water; Zinc (II) ion; α-D-Glucose

Description
Galactosemia III also called GALE deficiency or UDP-Galactose-4-Epimerase deficiency, is a rare inborn error of metabolism (IEM) and autosomal recessive disorder caused by either a homozygous or compound heterozygous mutation in the UDP-galactose-4-epimerase (GALE) gene. GALE catalyses the reversible conversion of UDP-galactose to UDP-glucose in galactose metabolism. Symptoms are similar to classic galactosemia, including jaundice, vomiting, hypotonia, failure to thrive, hepatomegaly, moderate generalized amino aciduria and marked galactosuria. Treatment usually includes galactose restricted diets instead of galactose free diets in the management of this disorder because unlike patients with galactokinase deficiency and classic galactosemia, patients with galactose epimerase deficiency cannot utilize the endogenous pathway for synthesis of UDP-galactose. This makes patients dependent on exogenous galactose.

References
PMID 9700591, PMID 28247339, PMID 1354840, PMID 1871135, PMID 1511800, PMID 1530890, PMID 14702039, PMID 16710414